GMP biosynthesis in Actinophytocola xanthii

Class: Purine metabolism. Proteins placed by automatic annotation (unreviewed entries).

Sub-pathway: GMP from XMP (L-Gln route)
Step 1 of 1: GMP synthase (glutamine-hydrolyzing) (EC 6.3.5.2). Genes: guaA (BU204_29185, A0A1Q8CDU9)
  XMP + L-glutamine + ATP + H2O = GMP + L-glutamate + AMP + diphosphate + 2 H(+) [RHEA:11680]
